One subsystem of Aeromonas_bestiarum_S14_bc14__testmultiplegenomes_RAST_fbamodel_SEED_model (TheMEMOLab/SalmonMicrobialGenomeAtlas_SMGA), a genome-scale metabolic model of Aeromonas bestiarum: 12 reactions and 13 genes.
The model file names no subsystems; reactions are grouped by the subsystem or pathway that their identifiers have in BiGG, VMH, KEGG or MetaCyc, so a group may be only a fragment of its pathway.

- L-Glutamine + Chorismate ⇌ L-Glutamate + ADC in the cytosol_0. chorismate:L-glutamine aminotransferase (EC 2.6.1.85), encoded by Aeromonas_bestiarum_S14_bc14__testmultiplegenomes.RAST.CDS.3913 or Aeromonas_bestiarum_S14_bc14__testmultiplegenomes.RAST.CDS.3021.
- ATP + L-Glutamate + Dihydropteroate → ADP + Phosphate + H+ + Dihydrofolate in the cytosol_0. 7,8-dihydropteroate:L-glutamate ligase (ADP-forming) (EC 6.3.2.12, 6.3.2.17), encoded by Aeromonas_bestiarum_S14_bc14__testmultiplegenomes.RAST.CDS.3337 and Aeromonas_bestiarum_S14_bc14__testmultiplegenomes.RAST.CDS.3337.
- ADC → Pyruvate + H+ + ABEE in the cytosol_0. 4-amino-4-deoxychorismate pyruvate-lyase (EC 4.1.3.38), encoded by Aeromonas_bestiarum_S14_bc14__testmultiplegenomes.RAST.CDS.2843.
- ABEE + 2-Amino-4-hydroxy-6-hydroxymethyl-7-8-dihydropteridinediphosphate → PPi + H+ + Dihydropteroate in the cytosol_0. 2 amino 4 hydroxy 6 hydroxymethyl 7 8 dihydropteridine diphosphate 4 aminobenzoate 2 amino 4 hydroxydihydropteridine 6 methenyltransferase (EC 2.5.1.15), encoded by Aeromonas_bestiarum_S14_bc14__testmultiplegenomes.RAST.CDS.4033 or (Aeromonas_bestiarum_S14_bc14__testmultiplegenomes.RAST.CDS.56 or Aeromonas_bestiarum_S14_bc14__testmultiplegenomes.RAST.CDS.310 or Aeromonas_bestiarum_S14_bc14__testmultiplegenomes.RAST.CDS.4290).
- ABEE + 6-hydroxymethyl dihydropterin ⇌ H2O + Dihydropteroate in the cytosol_0. 2 amino 4 hydroxy 6 hydroxymethyl 7 8 dihydropteridine 4 aminobenzoate 2 amino 4 hydroxydihydropteridine 6 methenyltransferase (EC 2.5.1.15), encoded by Aeromonas_bestiarum_S14_bc14__testmultiplegenomes.RAST.CDS.4033 or (Aeromonas_bestiarum_S14_bc14__testmultiplegenomes.RAST.CDS.56 or Aeromonas_bestiarum_S14_bc14__testmultiplegenomes.RAST.CDS.310 or Aeromonas_bestiarum_S14_bc14__testmultiplegenomes.RAST.CDS.4290).
- H2O + GTP → Formamidopyrimidine nucleoside triphosphate in the cytosol_0. GTP 8 9 hydrolase (EC 3.5.4.16), encoded by Aeromonas_bestiarum_S14_bc14__testmultiplegenomes.RAST.CDS.2261.
- H2O + Formamidopyrimidine nucleoside triphosphate ⇌ Formate + H+ + 2,5-Diaminopyrimidine nucleoside triphosphate in the cytosol_0. formamidopyrimidine nucleoside triphosphate amidohydrolase (EC 3.5.4.16), encoded by Aeromonas_bestiarum_S14_bc14__testmultiplegenomes.RAST.CDS.2261.
- 2,5-Diaminopyrimidine nucleoside triphosphate ⇌ 2,5-Diamino-6-(5'-triphosphoryl-3',4'-trihydroxy-2'-oxopentyl)- amino-4-oxopyrimidine in the cytosol_0. 2 5 Diaminopyrimidine nucleoside triphosphate mutase (EC 3.5.4.16), encoded by Aeromonas_bestiarum_S14_bc14__testmultiplegenomes.RAST.CDS.2261.
- 2,5-Diamino-6-(5'-triphosphoryl-3',4'-trihydroxy-2'-oxopentyl)- amino-4-oxopyrimidine → H2O + 7,8-Dihydroneopterin 3'-triphosphate in the cytosol_0. 2 Amino 4 hydroxy 6 erythro 1 2 3 trihydroxypropyl dihydropteridine triphosphate hydrolase (EC 3.5.4.16), encoded by Aeromonas_bestiarum_S14_bc14__testmultiplegenomes.RAST.CDS.3552 or Aeromonas_bestiarum_S14_bc14__testmultiplegenomes.RAST.CDS.2261.
- 3 H2O + 7,8-Dihydroneopterin 3'-triphosphate → 3 Phosphate + 3 H+ + Dihydroneopterin in the cytosol_0. 2 Amino 4 hydroxy 6 erythro 1 2 3 trihydroxypropyl dihydropteridine triphosphate phosphohydrolase alkaline optimum (EC 3.1.3.1), encoded by Aeromonas_bestiarum_S14_bc14__testmultiplegenomes.RAST.CDS.3514 or Aeromonas_bestiarum_S14_bc14__testmultiplegenomes.RAST.CDS.3515.
- Dihydroneopterin ⇌ Glycolaldehyde + 6-hydroxymethyl dihydropterin in the cytosol_0. 2 amino 4 hydroxy 6 D erythro 1 2 3 trihydroxypropyl 7 8 dihydropteridine glycolaldehyde lyase (EC 4.1.2.25), encoded by Aeromonas_bestiarum_S14_bc14__testmultiplegenomes.RAST.CDS.55.
- ATP + 6-hydroxymethyl dihydropterin → AMP + H+ + 2-Amino-4-hydroxy-6-hydroxymethyl-7-8-dihydropteridinediphosphate in the cytosol_0. ATP 2 amino 4 hydroxy 6 hydroxymethyl 7 8 dihydropteridine 6 pyrophosphotransferase (EC 2.7.6.3), encoded by Aeromonas_bestiarum_S14_bc14__testmultiplegenomes.RAST.CDS.4290 or Aeromonas_bestiarum_S14_bc14__testmultiplegenomes.RAST.CDS.56 or Aeromonas_bestiarum_S14_bc14__testmultiplegenomes.RAST.CDS.310.

Genes: Aeromonas_bestiarum_S14_bc14__testmultiplegenomes.RAST.CDS.4033, Aeromonas_bestiarum_S14_bc14__testmultiplegenomes.RAST.CDS.56, Aeromonas_bestiarum_S14_bc14__testmultiplegenomes.RAST.CDS.310, Aeromonas_bestiarum_S14_bc14__testmultiplegenomes.RAST.CDS.4290, Aeromonas_bestiarum_S14_bc14__testmultiplegenomes.RAST.CDS.55, Aeromonas_bestiarum_S14_bc14__testmultiplegenomes.RAST.CDS.3552, Aeromonas_bestiarum_S14_bc14__testmultiplegenomes.RAST.CDS.2261, Aeromonas_bestiarum_S14_bc14__testmultiplegenomes.RAST.CDS.3514, Aeromonas_bestiarum_S14_bc14__testmultiplegenomes.RAST.CDS.3515, Aeromonas_bestiarum_S14_bc14__testmultiplegenomes.RAST.CDS.2843, Aeromonas_bestiarum_S14_bc14__testmultiplegenomes.RAST.CDS.3913, Aeromonas_bestiarum_S14_bc14__testmultiplegenomes.RAST.CDS.3021, Aeromonas_bestiarum_S14_bc14__testmultiplegenomes.RAST.CDS.3337

Subsystem: Folate biosynthesis